Iron-sulfur cluster biosynthesis in Pseudomonas trivialis

Class: Cofactor biosynthesis. Proteins placed by automatic annotation (unreviewed entries).

Member: cysteine desulfurase (EC 2.8.1.7). Genes: iscS (AA957_19545, A0A0H5AAW0)
  (sulfur carrier)-H + L-cysteine = (sulfur carrier)-SH + L-alanine [RHEA:43892]
